MapMan bin: Protein homeostasis > ubiquitin-proteasome system > N-degron pathways > Pro/N-degron pathway > GID ubiquitination complex > deubiquitinase component (GID6/UBP14)
Species: Aquilegia oxysepala
Database: MapMan bin assignment (PLAZA 5.0)
Identifier: 19.2.1.3.1.6
Parent bin: Protein homeostasis > ubiquitin-proteasome system > N-degron pathways > Pro/N-degron pathway > GID ubiquitination complex

Genes assigned to this bin (2):
- Aqoxy1G03944
- Aqoxy5G02435
